Lipopolysaccharide Biosynthesis / Recycling in Jannaschia helgolandensis DSM 14858
Subsystem of EMBL GEMs Jannaschia helgolandensis DSM 14858, a genome-scale metabolic model of Jannaschia helgolandensis DSM 14858. It holds 15 reactions and 9 genes.
The model file names no subsystems; reactions are grouped by the subsystem or pathway that their identifiers have in BiGG, VMH, KEGG or MetaCyc, so a group may be only a fragment of its pathway.

1. 3-deoxy -D-manno-octulosonic -acid 8-phosphate synthase, EC 2.5.1.55
   D-Arabinose 5-phosphate + H2O + Phosphoenolpyruvate => 3-Deoxy-D-manno-octulosonate 8-phosphate + Phosphate  (cytosol)
   Genes: kdsA [WP_092759161_1]

2. 3-deoxy-manno-octulosonate-8-phosphatase, EC 3.1.3.45
   H2O + 3-Deoxy-D-manno-octulosonate 8-phosphate => 3-Deoxy-D-manno-2-octulosonate + Phosphate  (cytosol)

3. 3-deoxy-manno-octulosonate cytidylyltransferase, EC 2.7.7.38
   CTP + 3-Deoxy-D-manno-2-octulosonate => CMP-3-deoxy-D-manno-octulosonate + Diphosphate  (cytosol)
   Genes: BMY38_RS01655 [WP_092759163_1]

4. 3-deoxy-D-manno-octulosonic acid transferase, EC 2.4.99.12
   CMP-3-deoxy-D-manno-octulosonate + 2,3,2'3'-Tetrakis(beta-hydroxymyristoyl)-D-glucosaminyl-1,6-beta-D-glucosamine 1,4'-bisphosphate => CMP + H+ + KDO-lipid IV(A)  (cytosol)
   Genes: BMY38_RS01615 [WP_092759149_1]

5. 3-deoxy-D-manno-octulosonic acid transferase, EC 2.4.99.13
   CMP-3-deoxy-D-manno-octulosonate + KDO-lipid IV(A) => CMP + H+ + KDO(2)-lipid IV(A)  (cytosol)
   Genes: BMY38_RS01615 [WP_092759149_1]

6. Galactosyltransferase LPS O antigen biosynthesis
   Undecaprenyl phosphate + UDPgalactose => UMP + Undecaprenyl-diphosphate-galactose  (cytosol)

7. Rhamnosyl transferase LPS O antigen biosynthesis
   DTDP-L-rhamnose + Undecaprenyl-diphosphate-galactose => DTDP + H+ + Undecaprenyl-diphosphate-galactose-rhamnose  (cytosol)

8. Mannosyl transferase LPS O antigen biosynthesis
   GDP-D-mannose + Undecaprenyl-diphosphate-galactose-rhamnose => GDP + H+ + Undecaprenyl-diphosphate-galactose-rhamnose-mannose  (cytosol)

9. Abequosyl transferase LPS O antigen biosynthesis
   Undecaprenyl-diphosphate-galactose-rhamnose-mannose + CDP-abequose => CDP + H+ + Undecaprenyl diphosphate galactose-rhamnose-mannose-abequose  (cytosol)

10. UDP-N-acetylglucosamine acyltransferase, EC 2.3.1.129
   (R)-3-Hydroxytetradecanoyl-[acyl-carrier protein] + UDP-N-acetyl-D-glucosamine <=> Acyl carrier protein + UDP-3-O-(3-hydroxytetradecanoyl)-N-acetylglucosamine  (cytosol)
   Genes: lpxA [WP_092764698_1] or (BMY38_RS11465 [WP_055086694_1] and lpxA [WP_092764698_1])

11. UDP-3-O-acetylglucosamine deacetylase, EC 3.5.1.108
   H2O + UDP-3-O-(3-hydroxytetradecanoyl)-N-acetylglucosamine => Acetate + UDP-3-O-(3-hydroxytetradecanoyl)-D-glucosamine  (cytosol)
   Genes: lpxC [WP_092762527_1]

12. UDP-3-O-(3-hydroxymyristoyl)glucosamine acyltransferase, EC 2.3.1.191
   (R)-3-Hydroxytetradecanoyl-[acyl-carrier protein] + UDP-3-O-(3-hydroxytetradecanoyl)-D-glucosamine => Acyl carrier protein + H+ + UDP-2,3-bis(3-hydroxytetradecanoyl)glucosamine  (cytosol)
   Genes: lpxD [WP_092761465_1]

13. Lipid A disaccaride synthase, EC 2.4.1.182
   2,3-Bis(3-hydroxytetradecanoyl)-beta-D-glucosaminyl 1-phosphate + UDP-2,3-bis(3-hydroxytetradecanoyl)glucosamine => H+ + Lipid A Disaccharide + UDP  (cytosol)
   Genes: lpxB [WP_092764702_1]

14. Tetraacyldisaccharide 4'kinase, EC 2.7.1.130
   ATP + Lipid A Disaccharide => ADP + H+ + 2,3,2'3'-Tetrakis(beta-hydroxymyristoyl)-D-glucosaminyl-1,6-beta-D-glucosamine 1,4'-bisphosphate  (cytosol)
   Genes: lpxK [WP_092759151_1]

15. UDP-sugar hydrolase, EC 3.6.1.54
   H2O + UDP-2,3-bis(3-hydroxytetradecanoyl)glucosamine => 2 H+ + 2,3-Bis(3-hydroxytetradecanoyl)-beta-D-glucosaminyl 1-phosphate + UMP  (cytosol)